Alanine, aspartate and glutamate metabolism - Kosakonia pseudosacchari
KEGG pathway kpse00250
Organism: Kosakonia pseudosacchari (Prokaryotes > Bacteria > Enterobacteria > Kosakonia)
The steps and any description are KEGG's general ones. This genome's genes are matched to them by orthology.
Class: Metabolism > Amino acid metabolism

GABA (gamma-Aminobutyrate) shunt (module M00027, complete in this genome)
Step 1: L-Glutamate => 4-Aminobutanoate. L-Glutamate <=> 4-Aminobutanoate + CO2 (R00261, EC 4.1.1.15). Catalysed by glutamate decarboxylase: IP581_17730.
Step 2: 4-Aminobutanoate <=> Succinate semialdehyde. 4-Aminobutanoate + 2-Oxoglutarate <=> Succinate semialdehyde + L-Glutamate (R01648, EC 2.6.1.19). Catalysed by 4-aminobutyrate aminotransferase: IP581_21760.
Step 3: Succinate semialdehyde => Succinate. Succinate semialdehyde + NAD+ + H2O <=> Succinate + NADH + H+ (R00713, EC 1.2.1.16, 1.2.1.24). Catalysed by succinate-semialdehyde dehydrogenase / glutarate-semialdehyde dehydrogenase: IP581_03100, IP581_20790; succinate-semialdehyde dehydrogenase: sad (IP581_10755). Alternatively: Succinate semialdehyde + NADP+ + H2O <=> Succinate + NADPH + H+ (R00714, EC 1.2.1.16, 1.2.1.79). Catalysed by succinate-semialdehyde dehydrogenase / glutarate-semialdehyde dehydrogenase: IP581_03100, IP581_20790; succinate-semialdehyde dehydrogenase: sad.

Further reactions
* L-Glutamate <=> Ammonia + 2-Oxoglutarate. L-Glutamate + NADP+ + H2O <=> 2-Oxoglutarate + Ammonia + NADPH + H+ (R00248, EC 1.4.1.13, 1.4.1.4). Catalysed by glutamate dehydrogenase (NADP+): gdhA (IP581_09760); glutamate synthase (NADPH) large chain: gltB (IP581_20715); glutamate synthase (NADPH) small chain: IP581_20720.
* L-Glutamine + 2-Oxoglutarate => L-Glutamate. 2 L-Glutamate + NADP+ <=> L-Glutamine + 2-Oxoglutarate + NADPH + H+ (R00114, EC 1.4.1.13). Catalysed by glutamate synthase (NADPH) large chain: gltB; glutamate synthase (NADPH) small chain: IP581_20720.
* L-Glutamate => L-Glutamine. ATP + L-Glutamate + Ammonia <=> ADP + Orthophosphate + L-Glutamine (R00253, EC 6.3.1.2). Catalysed by glutamine synthetase: glnA (IP581_00160).
* L-Glutamine => Ammonia + L-Glutamate. L-Glutamine + H2O <=> L-Glutamate + Ammonia (R00256, EC 3.5.1.2, 6.3.5.5). Catalysed by glutaminase: glsB (IP581_10765); carbamoyl-phosphate synthase large subunit: carB (IP581_03520); carbamoyl-phosphate synthase small subunit: carA (IP581_03515).
* L-Glutamine => Carbamoyl phosphate. 2 ATP + L-Glutamine + HCO3- + H2O <=> 2 ADP + Orthophosphate + L-Glutamate + Carbamoyl phosphate (R00575, EC 6.3.5.5). Catalysed by carbamoyl-phosphate synthase large subunit: carB; carbamoyl-phosphate synthase small subunit: carA.
* 2-Oxoglutaramate => 2-Oxoglutarate. 2-Oxoglutaramate + H2O <=> 2-Oxoglutarate + Ammonia (R00269, EC 3.5.1.3). Catalysed by omega-amidase: IP581_04565.
* L-Glutamine => D-Glucosamine 6-phosphate. L-Glutamine + D-Fructose 6-phosphate <=> L-Glutamate + D-Glucosamine 6-phosphate (R00768, EC 2.6.1.16). Catalysed by glutamine---fructose-6-phosphate transaminase (isomerizing): glmS (IP581_23250).
* L-Glutamine => 5-Phosphoribosylamine. 5-Phosphoribosylamine + Diphosphate + L-Glutamate <=> L-Glutamine + 5-Phospho-alpha-D-ribose 1-diphosphate + H2O (R01072, EC 2.4.2.14). Catalysed by amidophosphoribosyltransferase: purF (IP581_15755).
* (S)-1-Pyrroline-5-carboxylate <=> L-Glutamate. (S)-1-Pyrroline-5-carboxylate + NAD+ + 2 H2O <=> L-Glutamate + NADH + H+ (R00707, EC 1.2.1.88). Catalysed by RHH-type transcriptional regulator, proline utilization regulon repressor / proline dehydrogenase / delta 1-pyrroline-5-carboxylate dehydrogenase: putA (IP581_08235).
* (S)-1-Pyrroline-5-carboxylate <=> L-Glutamate. (S)-1-Pyrroline-5-carboxylate + NADP+ + 2 H2O <=> L-Glutamate + NADPH + H+ (R00708, EC 1.2.1.88). Catalysed by RHH-type transcriptional regulator, proline utilization regulon repressor / proline dehydrogenase / delta 1-pyrroline-5-carboxylate dehydrogenase: putA.
* L-Alanine <=> Pyruvate. L-Alanine + 2-Oxoglutarate <=> Pyruvate + L-Glutamate (R00258, EC 2.6.1.2). Catalysed by alanine-synthesizing transaminase: IP581_15620.
* 2-Oxosuccinamate => Oxaloacetate. 2-Oxosuccinamate + H2O <=> Oxaloacetate + Ammonia (R00348, EC 3.5.1.3). Catalysed by omega-amidase: IP581_04565.
* L-Aspartate <=> Oxaloacetate. L-Aspartate + 2-Oxoglutarate <=> Oxaloacetate + L-Glutamate (R00355, EC 2.6.1.1). Catalysed by aspartate aminotransferase: IP581_07855.
* L-Aspartate => Oxaloacetate. L-Aspartate + H2O + Oxygen <=> Oxaloacetate + Ammonia + Hydrogen peroxide (R00357, EC 1.4.3.16). Catalysed by L-aspartate oxidase: nadB (IP581_16995).
* L-Aspartate => L-Asparagine. ATP + L-Aspartate + Ammonia <=> AMP + Diphosphate + L-Asparagine (R00483, EC 6.3.1.1). Catalysed by aspartate--ammonia ligase: asnA (IP581_00015).
* L-Asparagine => L-Aspartate. L-Asparagine + H2O <=> L-Aspartate + Ammonia (R00485, EC 3.5.1.1). Catalysed by L-asparaginase: ansA (IP581_09730); L-asparaginase / beta-aspartyl-peptidase: iaaA (IP581_07280).
* L-Aspartate => Fumarate. L-Aspartate <=> Fumarate + Ammonia (R00490, EC 4.3.1.1). Catalysed by aspartate ammonia-lyase: aspA (IP581_01970).
* L-Aspartate <=> L-Asparagine. ATP + L-Aspartate + L-Glutamine + H2O <=> AMP + Diphosphate + L-Asparagine + L-Glutamate (R00578, EC 6.3.5.4). Catalysed by asparagine synthase (glutamine-hydrolysing): asnB (IP581_06540).
* L-Aspartate => N6-(1,2-Dicarboxyethyl)-AMP. GTP + IMP + L-Aspartate <=> GDP + Orthophosphate + N6-(1,2-Dicarboxyethyl)-AMP (R01135, EC 6.3.4.4). Catalysed by adenylosuccinate synthase: purA (IP581_02155).
* N6-(1,2-Dicarboxyethyl)-AMP => Fumarate. N6-(1,2-Dicarboxyethyl)-AMP <=> Fumarate + AMP (R01083, EC 4.3.2.2). Catalysed by adenylosuccinate lyase: purB (IP581_09145).
* L-Aspartate => N-Carbamoyl-L-aspartate. Carbamoyl phosphate + L-Aspartate <=> Orthophosphate + N-Carbamoyl-L-aspartate (R01397, EC 2.1.3.2). Catalysed by aspartate carbamoyltransferase catalytic subunit: pyrB (IP581_02560); aspartate carbamoyltransferase regulatory subunit: pyrI (IP581_02555).
* L-Aspartate => N-(L-Arginino)succinate. ATP + L-Citrulline + L-Aspartate <=> AMP + Diphosphate + N-(L-Arginino)succinate (R01954, EC 6.3.4.5). Catalysed by argininosuccinate synthase: argG (IP581_20490).
* N-(L-Arginino)succinate => Fumarate. N-(L-Arginino)succinate <=> Fumarate + L-Arginine (R01086, EC 4.3.2.1). Catalysed by argininosuccinate lyase: argH (IP581_00560).

Modules complete in this genome
* GABA (gamma-Aminobutyrate) shunt (M00027)
